Monobactam biosynthesis - Acinetobacter zhairuonensis
KEGG pathway azu00261
Organism: Acinetobacter zhairuonensis (Prokaryotes > Bacteria > other Gammaproteobacteria > Acinetobacter)
Derived from the reference map by orthology, which does not show that the pathway is active here.
Only part of this genome's gene assignments is listed here.
Class: Metabolism > Biosynthesis of other secondary metabolites

[Reactions]
* L-Aspartate => 4-Phospho-L-aspartate. ATP + L-Aspartate <=> ADP + 4-Phospho-L-aspartate (R00480, EC 2.7.2.4). Catalysed by aspartate kinase: ACJQW4_10925.
* Sulfate => Adenylyl sulfate. ATP + Sulfate <=> Diphosphate + Adenylyl sulfate (R00529, EC 2.7.7.4). Catalysed by sulfate adenylyltransferase subunit 1: cysN (ACJQW4_00390); sulfate adenylyltransferase subunit 2: cysD (ACJQW4_00395).
* (2S,4S)-4-Hydroxy-2,3,4,5-tetrahydrodipicolinate => 2,3,4,5-Tetrahydrodipicolinate. 2,3,4,5-Tetrahydrodipicolinate + NAD+ + H2O <=> (2S,4S)-4-Hydroxy-2,3,4,5-tetrahydrodipicolinate + NADH + H+ (R04198, EC 1.17.1.8). Catalysed by 4-hydroxy-tetrahydrodipicolinate reductase: dapB (ACJQW4_05415).
* (2S,4S)-4-Hydroxy-2,3,4,5-tetrahydrodipicolinate => 2,3,4,5-Tetrahydrodipicolinate. 2,3,4,5-Tetrahydrodipicolinate + NADP+ + H2O <=> (2S,4S)-4-Hydroxy-2,3,4,5-tetrahydrodipicolinate + NADPH + H+ (R04199, EC 1.17.1.8). Catalysed by 4-hydroxy-tetrahydrodipicolinate reductase: dapB.

[Other genes on the map]
* asd (ACJQW4_03045): aspartate-semialdehyde dehydrogenase [K00133; EC 1.2.1.11]
